Organism: Micromonospora echinaurantiaca. Proteins placed by automatic annotation (unreviewed entries).

Sub-pathway: L-histidine from 5-phospho-alpha-D-ribose 1-diphosphate
Step 1 of 9: ATP phosphoribosyltransferase (EC 2.4.2.17). Genes: hisG (GA0070609_3574, A0A1C5INW1)
  1-(5-phospho-beta-D-ribosyl)-ATP + diphosphate = 5-phospho-alpha-D-ribose 1-diphosphate + ATP [RHEA:18473]
Step 2 of 9: phosphoribosyl-ATP diphosphatase (EC 3.6.1.31). Genes: hisE (GA0070609_3575, A0A1C5IPA1)
  1-(5-phospho-beta-D-ribosyl)-ATP + H2O = 1-(5-phospho-beta-D-ribosyl)-5'-AMP + diphosphate + H(+) [RHEA:22828]
Step 3 of 9: phosphoribosyl-AMP cyclohydrolase (EC 3.5.4.19); phosphoribosyl-ATP diphosphatase (EC 3.6.1.31). Genes: hisI (GA0070609_1138, A0A1C5H836)
  1-(5-phospho-beta-D-ribosyl)-5'-AMP + H2O = 1-(5-phospho-beta-D-ribosyl)-5-[(5-phospho-beta-D-ribosylamino)methylideneamino]imidazole-4-carboxamide [RHEA:20049]
  1-(5-phospho-beta-D-ribosyl)-ATP + H2O = 1-(5-phospho-beta-D-ribosyl)-5'-AMP + diphosphate + H(+) [RHEA:22828]
Step 4 of 9: 1-(5-phosphoribosyl)-5-[(5-phosphoribosylamino)methylideneamino]imidazole-4-carboxamide isomerase (EC 5.3.1.16). Genes: hisA (GA0070609_1113, A0A1C5H7L8)
  1-(5-phospho-beta-D-ribosyl)-5-[(5-phospho-beta-D-ribosylamino)methylideneamino]imidazole-4-carboxamide = 5-[(5-phospho-1-deoxy-D-ribulos-1-ylimino)methylamino]-1-(5-phospho-beta-D-ribosyl)imidazole-4-carboxamide [RHEA:15469]
Step 5 of 9: imidazole glycerol-phosphate synthase (EC 4.3.2.10). Genes: hisF (GA0070609_1122, A0A1C5H7V2)
  5-[(5-phospho-1-deoxy-D-ribulos-1-ylimino)methylamino]-1-(5-phospho-beta-D-ribosyl)imidazole-4-carboxamide + L-glutamine = D-erythro-1-(imidazol-4-yl)glycerol 3-phosphate + 5-amino-1-(5-phospho-beta-D-ribosyl)imidazole-4-carboxamide + L-glutamate + H(+) [RHEA:24793]
Step 5 of 9: imidazole glycerol-phosphate synthase (EC 4.3.2.10); glutaminase (EC 3.5.1.2). Genes: hisH (GA0070609_1111, A0A1C5H7U4)
  5-[(5-phospho-1-deoxy-D-ribulos-1-ylimino)methylamino]-1-(5-phospho-beta-D-ribosyl)imidazole-4-carboxamide + L-glutamine = D-erythro-1-(imidazol-4-yl)glycerol 3-phosphate + 5-amino-1-(5-phospho-beta-D-ribosyl)imidazole-4-carboxamide + L-glutamate + H(+) [RHEA:24793]
  L-glutamine + H2O = L-glutamate + NH4(+) [RHEA:15889]
Step 6 of 9: imidazoleglycerol-phosphate dehydratase (EC 4.2.1.19). Genes: hisB (GA0070609_1109, A0A1C5H7L4)
  D-erythro-1-(imidazol-4-yl)glycerol 3-phosphate = 3-(imidazol-4-yl)-2-oxopropyl phosphate + H2O [RHEA:11040]
Step 7 of 9: histidinol-phosphate transaminase (EC 2.6.1.9). Genes: hisC (GA0070609_1108, A0A1C5H7S3)
  L-histidinol phosphate + 2-oxoglutarate = 3-(imidazol-4-yl)-2-oxopropyl phosphate + L-glutamate [RHEA:23744]
Step 8 of 9: histidinol-phosphatase (EC 3.1.3.15). Genes: GA0070609_0264 (A0A1C5GRQ0)
  L-histidinol phosphate + H2O = L-histidinol + phosphate [RHEA:14465]
Step 9 of 9: histidinol dehydrogenase (EC 1.1.1.23). Genes: hisD (GA0070609_1107, A0A1C5H7G5)
  L-histidinol + 2 NAD(+) + H2O = L-histidine + 2 NADH + 3 H(+) [RHEA:20641]

Pathway: L-histidine biosynthesis (amino-acid biosynthesis) in Micromonospora echinaurantiaca.
